ORGLA01G0037700 targets (part 15 of 15)
Oryza glaberrima, PlantRegMap

Genes with the motif in their promoter, continued:
ORGLA02G0099200, EPlOGLG00000033598, ORGLA02G0335100, ORGLA12G0039000, ORGLA04G0166800, ORGLA10G0069300, ORGLA03G0358100, ORGLA05G0051600, ORGLA02G0315700, ORGLA03G0100300, ORGLA12G0019500, ORGLA02G0083800, ORGLA06G0282300, ORGLA01G0100600, ORGLA07G0262000, EPlOGLG00000033845, ORGLA11G0003000, EPlOGLG00000018618, ORGLA09G0176600, ORGLA02G0093400, ORGLA01G0367500, ORGLA02G0032200, EPlOGLG00000020689, ORGLA08G0151200, ORGLA03G0350700,
EPlOGLG00000031812, EPlOGLG00000004094, ORGLA08G0149600, EPlOGLG00000023658, ORGLA06G0128500, ORGLA02G0245100, ORGLA07G0029500, ORGLA02G0052000, ORGLA01G0145900, ORGLA06G0023200, ORGLA03G0165800, ORGLA09G0094800, ORGLA06G0146900, ORGLA11G0158700, ORGLA03G0193400, ORGLA08G0192800, ORGLA01G0381200, ORGLA06G0171900, ORGLA02G0017300, ORGLA01G0058300, EPlOGLG00000041007, EPlOGLG00000023693, ORGLA01G0220900, ORGLA07G0172900, EPlOGLG00000008897,
ORGLA08G0152800, ORGLA02G0203400, EPlOGLG00000016484, ORGLA06G0080600, ORGLA03G0046700, ORGLA12G0094500, EPlOGLG00000040569, ORGLA02G0298800, EPlOGLG00000032697, ORGLA04G0115800, ORGLA09G0129600, ORGLA12G0156400, EPlOGLG00000008592, EPlOGLG00000021697, EPlOGLG00000012930, EPlOGLG00000024512, ORGLA03G0075900, ORGLA02G0267500, ORGLA12G0010700, ORGLA07G0121600, ORGLA06G0210800, ORGLA08G0074200, ORGLA12G0043700, ORGLA08G0092400, ORGLA04G0006100,
ORGLA01G0222500, ORGLA09G0131600, ORGLA03G0343500, EPlOGLG00000006497, ORGLA05G0060400, ORGLA06G0119300, EPlOGLG00000034171, ORGLA05G0062600, ORGLA02G0057900, ORGLA03G0367300, EPlOGLG00000039887, ORGLA08G0040800, ORGLA07G0190300, EPlOGLG00000029781, ORGLA05G0124400, ORGLA10G0003700, ORGLA06G0179900, ORGLA01G0408300, EPlOGLG00000018858, ORGLA03G0294200, ORGLA11G0011800, EPlOGLG00000007845, ORGLA02G0188900, ORGLA02G0014900, ORGLA06G0198800,
ORGLA09G0162800, ORGLA01G0004400, ORGLA04G0177100, EPlOGLG00000010088, EPlOGLG00000029428, ORGLA04G0102900, ORGLA05G0165900, ORGLA03G0295900, ORGLA05G0067000, ORGLA05G0022300, EPlOGLG00000008416, EPlOGLG00000034918, ORGLA06G0037200, ORGLA07G0198900, ORGLA09G0179900, ORGLA05G0067600, ORGLA11G0131600, ORGLA02G0192400, ORGLA09G0078100, ORGLA03G0075300, ORGLA01G0297800, ORGLA04G0101100, ORGLA02G0183600, EPlOGLG00000032236, ORGLA03G0187300,
EPlOGLG00000011936, ORGLA04G0207300, ORGLA03G0028900, ORGLA06G0008200, EPlOGLG00000020290, ORGLA03G0258300, ORGLA03G0349000, ORGLA04G0003100, EPlOGLG00000032529, ORGLA08G0029700, ORGLA10G0075000, ORGLA04G0166000, ORGLA06G0290100, ORGLA04G0270800, ORGLA03G0127000, ORGLA06G0143500, ORGLA08G0012000, EPlOGLG00000018182, ORGLA12G0144100, ORGLA03G0043600, EPlOGLG00000030087, ORGLA10G0095100, EPlOGLG00000013685, ORGLA10G0148700, EPlOGLG00000029130,
ORGLA07G0268100, ORGLA08G0040300, ORGLA06G0003600, ORGLA08G0089500, ORGLA01G0264900, EPlOGLG00000019494, ORGLA06G0202000, ORGLA01G0343100, ORGLA04G0098100, ORGLA05G0129600, ORGLA12G0069200, ORGLA04G0241300, ORGLA07G0182200, ORGLA06G0208100, ORGLA03G0169400, EPlOGLG00000020190, ORGLA03G0317300, ORGLA01G0319700, ORGLA05G0177000, ORGLA05G0207900, ORGLA02G0317200, EPlOGLG00000003146, ORGLA08G0074300, EPlOGLG00000007236, ORGLA01G0268600,
ORGLA05G0242500, ORGLA03G0337400, ORGLA01G0200100, ORGLA04G0145300, ORGLA03G0296900, ORGLA04G0137600, ORGLA06G0181700, ORGLA06G0117900, ORGLA07G0161200, ORGLA01G0027700, ORGLA02G0049300, ORGLA12G0075600, EPlOGLG00000032564, ORGLA03G0086000, ORGLA07G0075600, EPlOGLG00000040326, ORGLA10G0038700, ORGLA04G0226900, ORGLA07G0268800, ORGLA05G0161500, EPlOGLG00000008811, EPlOGLG00000019850, ORGLA09G0093500, ORGLA05G0239100, ORGLA03G0209900,
EPlOGLG00000035409, ORGLA05G0151800, ORGLA10G0141000, EPlOGLG00000019956, EPlOGLG00000007899, ORGLA05G0182500, EPlOGLG00000018780, ORGLA02G0098000, EPlOGLG00000001679, ORGLA07G0073800, ORGLA08G0161800, EPlOGLG00000011751, ORGLA04G0196000, EPlOGLG00000025939, ORGLA01G0115400, EPlOGLG00000031726, ORGLA02G0271200, ORGLA06G0297300, ORGLA03G0259600, ORGLA05G0025300, ORGLA01G0000200, EPlOGLG00000012935, ORGLA02G0314400, ORGLA10G0070700, ORGLA06G0042800,
ORGLA04G0010500, ORGLA09G0180200, ORGLA06G0123700, ORGLA04G0107800, ORGLA06G0128400, ORGLA07G0201400, ORGLA12G0123200, ORGLA01G0026300, ORGLA08G0095700, ORGLA12G0003100, EPlOGLG00000010943, ORGLA03G0129500, ORGLA11G0214900, ORGLA03G0231500, ORGLA10G0017300, ORGLA03G0339600, ORGLA11G0145600, ORGLA01G0341700, ORGLA09G0138700, EPlOGLG00000012257, ORGLA10G0136100, ORGLA12G0007000, ORGLA12G0083600, ORGLA11G0185500, ORGLA09G0074600,
EPlOGLG00000019505, ORGLA02G0115400, ORGLA02G0162200, EPlOGLG00000028399, ORGLA10G0095800, ORGLA04G0232000, ORGLA06G0182600, ORGLA08G0084200, ORGLA10G0098400, ORGLA08G0112100, ORGLA04G0050100, ORGLA06G0061200, ORGLA12G0170500, ORGLA06G0205300, ORGLA04G0164800, ORGLA10G0149600, ORGLA06G0231800, EPlOGLG00000034278, ORGLA03G0183400, ORGLA10G0091700, ORGLA08G0141900, EPlOGLG00000026819, ORGLA09G0159400, EPlOGLG00000034529, ORGLA03G0035100,
ORGLA05G0071500, EPlOGLG00000004050, ORGLA03G0118500, ORGLA05G0129800, EPlOGLG00000019949, ORGLA01G0398500, ORGLA07G0170100, ORGLA01G0126600, ORGLA09G0154100, ORGLA03G0321600, ORGLA03G0062900, ORGLA03G0236300, ORGLA03G0037400, ORGLA10G0076000, ORGLA02G0186500, ORGLA01G0200900, EPlOGLG00000017773, ORGLA07G0213100, ORGLA07G0055900, EPlOGLG00000029423, EPlOGLG00000032530, EPlOGLG00000006592, EPlOGLG00000012843, ORGLA11G0140400, ORGLA08G0147100,
EPlOGLG00000018743, ORGLA05G0189700, ORGLA05G0033300, EPlOGLG00000006582, ORGLA01G0059900, ORGLA04G0021100, EPlOGLG00000005196, ORGLA04G0170800, ORGLA06G0203500, EPlOGLG00000020054, ORGLA03G0008100, EPlOGLG00000031778, EPlOGLG00000040138, ORGLA02G0006100, ORGLA04G0216000, ORGLA06G0206300, ORGLA08G0031300, ORGLA01G0196800, EPlOGLG00000034139, ORGLA01G0359300, ORGLA08G0122500, ORGLA03G0075200, ORGLA02G0206600, EPlOGLG00000031844, EPlOGLG00000025874,
EPlOGLG00000003092, ORGLA05G0234400, EPlOGLG00000034028, ORGLA05G0172300, ORGLA09G0078500, ORGLA01G0253600, EPlOGLG00000021362, ORGLA06G0008100, ORGLA03G0284900, ORGLA01G0042000, EPlOGLG00000002004, EPlOGLG00000020286, ORGLA01G0167400, ORGLA05G0090200, ORGLA12G0184300, ORGLA06G0301000, ORGLA08G0116200, ORGLA01G0249100, ORGLA07G0165500, ORGLA09G0039800, ORGLA03G0032300, ORGLA03G0299600, ORGLA03G0360100, ORGLA06G0212200, ORGLA06G0181800,
EPlOGLG00000040383, ORGLA08G0046500, ORGLA01G0029100, ORGLA05G0081400, EPlOGLG00000018765, ORGLA03G0280400, ORGLA08G0115100, ORGLA09G0009900, EPlOGLG00000019945, EPlOGLG00000002940, ORGLA09G0130100, ORGLA01G0396200, ORGLA03G0403500, ORGLA03G0380400, ORGLA05G0226600, ORGLA01G0243900, ORGLA12G0176300, ORGLA10G0151400, ORGLA07G0247700, ORGLA06G0072000, EPlOGLG00000008471, ORGLA02G0056200, ORGLA10G0142000, ORGLA12G0175500, ORGLA07G0066300,
ORGLA12G0083200, ORGLA11G0155600, ORGLA06G0065200, ORGLA03G0414000, ORGLA06G0062300, ORGLA01G0407500, ORGLA01G0057900, ORGLA03G0160300, ORGLA09G0006500, ORGLA06G0075600, EPlOGLG00000017638, ORGLA02G0297600, ORGLA07G0168000, ORGLA05G0126000, EPlOGLG00000003631, ORGLA03G0058700, ORGLA11G0039400, EPlOGLG00000040696, ORGLA01G0126100, ORGLA03G0254900, ORGLA07G0249700, ORGLA06G0067300, EPlOGLG00000031478, ORGLA06G0218100, EPlOGLG00000035599,
EPlOGLG00000033156, ORGLA07G0051300, ORGLA10G0106500, EPlOGLG00000021567, ORGLA10G0083300, ORGLA11G0117900, ORGLA11G0032600, ORGLA03G0338800, ORGLA12G0122000, EPlOGLG00000024455, ORGLA05G0141200, ORGLA03G0261000, ORGLA05G0243900, ORGLA04G0260800, ORGLA01G0356200, ORGLA11G0214300, ORGLA11G0055300, ORGLA01G0298500, ORGLA04G0045800, ORGLA02G0316300, ORGLA11G0029800, ORGLA03G0045900, ORGLA09G0073400, ORGLA09G0069600, ORGLA05G0048100,
ORGLA09G0071700, EPlOGLG00000004421, ORGLA06G0161900, EPlOGLG00000007640, ORGLA03G0160700, ORGLA11G0169300, ORGLA08G0144300, EPlOGLG00000001874, ORGLA06G0050700, ORGLA04G0162600, ORGLA02G0241900, ORGLA01G0004500, ORGLA07G0145000, EPlOGLG00000020942, ORGLA08G0148400, EPlOGLG00000037599, ORGLA08G0209200, ORGLA11G0147700, EPlOGLG00000000833, ORGLA03G0047600, ORGLA06G0096200, ORGLA02G0343700, EPlOGLG00000001640, ORGLA08G0104100, EPlOGLG00000032326,
ORGLA11G0044600, ORGLA01G0095200, ORGLA06G0227000, ORGLA11G0002200, ORGLA07G0044300, ORGLA01G0359100, ORGLA04G0132800, ORGLA02G0085000, EPlOGLG00000001491, ORGLA08G0005500, ORGLA01G0006000, ORGLA01G0204000, ORGLA09G0085600, EPlOGLG00000018482, ORGLA12G0199900, EPlOGLG00000030750, ORGLA03G0184100, ORGLA02G0045100, ORGLA02G0301500, EPlOGLG00000032611, EPlOGLG00000035895, EPlOGLG00000040151, ORGLA02G0281400, ORGLA10G0006700, EPlOGLG00000024277,
ORGLA03G0222000, EPlOGLG00000029888, ORGLA07G0235200, ORGLA10G0146000, EPlOGLG00000035245, ORGLA11G0088500, ORGLA12G0107000, ORGLA08G0030100, ORGLA11G0181700, ORGLA07G0161000, ORGLA05G0238300, ORGLA02G0252700, ORGLA05G0074600, ORGLA07G0021800, ORGLA01G0207800, ORGLA04G0200500, EPlOGLG00000016736, ORGLA05G0150600, ORGLA08G0034600, EPlOGLG00000020296, ORGLA05G0169500, ORGLA04G0212300, ORGLA01G0308300, ORGLA03G0104900, EPlOGLG00000011460,
ORGLA10G0034800, ORGLA03G0161800, ORGLA08G0004100, ORGLA01G0322300, ORGLA03G0355100, EPlOGLG00000034184, EPlOGLG00000039614, ORGLA01G0055800, ORGLA02G0142700, ORGLA05G0021400, ORGLA04G0159600, ORGLA04G0229600, ORGLA04G0004500, ORGLA03G0036500, ORGLA03G0224400, ORGLA03G0341300, ORGLA02G0110300, ORGLA07G0155900, EPlOGLG00000019970, EPlOGLG00000001633, ORGLA01G0346900, ORGLA01G0130800, ORGLA07G0035500, ORGLA04G0059700, ORGLA05G0141800,
ORGLA05G0128200, EPlOGLG00000029388, ORGLA12G0144000, ORGLA01G0099000, ORGLA01G0069800, ORGLA03G0360900, ORGLA04G0109000, ORGLA07G0180400, ORGLA03G0077900, ORGLA03G0182600, ORGLA03G0223600, ORGLA02G0311900, ORGLA07G0008900, ORGLA07G0256900, ORGLA03G0055600, EPlOGLG00000040244, ORGLA09G0093800, ORGLA02G0040900, ORGLA05G0193000, ORGLA12G0058500, ORGLA06G0291000, ORGLA03G0365500, ORGLA06G0045700, ORGLA08G0071600, ORGLA01G0385400,
ORGLA04G0099000, ORGLA06G0089700, ORGLA08G0076500, ORGLA01G0330600, EPlOGLG00000031346, EPlOGLG00000018495, ORGLA07G0261300, ORGLA02G0021100, ORGLA01G0149100, ORGLA01G0084300, EPlOGLG00000038678, EPlOGLG00000008720, EPlOGLG00000037091, ORGLA03G0355400, ORGLA05G0226200, ORGLA06G0068800, ORGLA01G0400000, ORGLA05G0061000, ORGLA09G0119000, ORGLA09G0168300, ORGLA09G0126500, ORGLA05G0230600, EPlOGLG00000019636, ORGLA07G0202300, ORGLA06G0007100,
ORGLA10G0054900, ORGLA03G0304400, ORGLA11G0055600, ORGLA08G0173500, EPlOGLG00000029387, ORGLA11G0043100, ORGLA01G0045200, ORGLA01G0163000, ORGLA02G0210400, EPlOGLG00000021784, EPlOGLG00000001593, ORGLA05G0045700, ORGLA07G0206400, ORGLA11G0136300, ORGLA10G0038300, ORGLA06G0036300, ORGLA05G0123400, ORGLA08G0003800, ORGLA08G0063300, ORGLA07G0025900, ORGLA09G0124200, ORGLA02G0001700, EPlOGLG00000023802, ORGLA08G0177100, ORGLA04G0037900,
ORGLA04G0167900, ORGLA03G0067100, ORGLA05G0077200, ORGLA03G0117800, EPlOGLG00000025666, EPlOGLG00000015404, ORGLA07G0048800, ORGLA12G0128100, ORGLA09G0038100, EPlOGLG00000019781, EPlOGLG00000035752, ORGLA10G0140900, ORGLA04G0068300, ORGLA01G0387600, EPlOGLG00000033765, ORGLA02G0289400, ORGLA07G0081300, ORGLA11G0155500, ORGLA01G0039400, ORGLA04G0139300, ORGLA12G0029500, ORGLA03G0292900, ORGLA07G0216700, ORGLA05G0005900, ORGLA03G0326400,
EPlOGLG00000019377, ORGLA07G0244900, ORGLA06G0167600, ORGLA07G0171500, ORGLA09G0176800, EPlOGLG00000024105, EPlOGLG00000008247, EPlOGLG00000019900, ORGLA02G0272400, ORGLA10G0136200, ORGLA12G0203600, ORGLA11G0003600, ORGLA01G0281300, ORGLA06G0000100, ORGLA06G0235800, ORGLA03G0328700, ORGLA01G0037700, ORGLA01G0269900, ORGLA12G0198600, ORGLA02G0066700, ORGLA08G0221300, ORGLA10G0023000, ORGLA06G0043400, EPlOGLG00000009942, ORGLA04G0230800,
ORGLA01G0377000, ORGLA02G0232100, EPlOGLG00000001847, EPlOGLG00000018628, EPlOGLG00000039870, ORGLA12G0065100, ORGLA02G0350900, ORGLA06G0187000, ORGLA04G0128100, ORGLA11G0094300, ORGLA01G0156300, ORGLA12G0051000, EPlOGLG00000038658, ORGLA06G0134800, ORGLA04G0022700, EPlOGLG00000023633, EPlOGLG00000011577, ORGLA03G0227000, ORGLA04G0080100, ORGLA03G0256300, EPlOGLG00000033546, EPlOGLG00000020862, ORGLA08G0219100, ORGLA09G0160600, ORGLA02G0168300,
EPlOGLG00000032966, EPlOGLG00000020343, ORGLA03G0184900, EPlOGLG00000024591, EPlOGLG00000028834, EPlOGLG00000019524, EPlOGLG00000018801, EPlOGLG00000004568, ORGLA01G0239300, ORGLA11G0102300, ORGLA05G0208700, EPlOGLG00000035434, EPlOGLG00000024307, ORGLA03G0165400, ORGLA01G0080500, ORGLA12G0179700, EPlOGLG00000031495, ORGLA11G0002600, EPlOGLG00000028898, EPlOGLG00000029431, ORGLA03G0392500, ORGLA10G0141600, ORGLA02G0270200, ORGLA02G0075500, ORGLA01G0164400,
ORGLA01G0032200, ORGLA08G0113000, ORGLA06G0158800, EPlOGLG00000031973, EPlOGLG00000000188, EPlOGLG00000027617, ORGLA05G0217000, ORGLA11G0200800, ORGLA02G0292800, ORGLA06G0209000, ORGLA06G0228900, ORGLA03G0040900, ORGLA01G0319100, EPlOGLG00000036181, EPlOGLG00000001250, ORGLA02G0100600, ORGLA02G0039900, ORGLA01G0331100, EPlOGLG00000025381, ORGLA08G0010800, ORGLA06G0232400, EPlOGLG00000019069, EPlOGLG00000033396, ORGLA05G0084500, ORGLA05G0099900,
EPlOGLG00000013133, ORGLA04G0062200, ORGLA09G0088600, EPlOGLG00000039852, EPlOGLG00000005959, ORGLA08G0074600, ORGLA07G0141300, ORGLA01G0385600, ORGLA03G0281300, ORGLA03G0010700, ORGLA08G0224200, ORGLA06G0149400, ORGLA07G0177200, ORGLA11G0057500, ORGLA08G0022600, ORGLA01G0344600, ORGLA08G0150400, EPlOGLG00000028503, EPlOGLG00000025468, ORGLA12G0093500, ORGLA05G0025900, EPlOGLG00000005766, ORGLA02G0234700, EPlOGLG00000034524, EPlOGLG00000032503,
ORGLA02G0274500, ORGLA02G0143300, ORGLA02G0232500, ORGLA02G0046700, EPlOGLG00000010111, EPlOGLG00000002530, EPlOGLG00000024330, ORGLA04G0062600, ORGLA02G0235100, EPlOGLG00000036096, ORGLA03G0385600, ORGLA08G0041200, ORGLA04G0161100, ORGLA03G0100200, ORGLA03G0407700, EPlOGLG00000012550, ORGLA06G0233900, EPlOGLG00000032744, EPlOGLG00000035648, ORGLA02G0220300, ORGLA08G0100400, ORGLA05G0224400, ORGLA10G0094900, ORGLA03G0278500, ORGLA02G0201100,
EPlOGLG00000014355, ORGLA03G0312700, ORGLA05G0162000, ORGLA03G0072700, ORGLA04G0049100, ORGLA07G0125000, EPlOGLG00000005316, EPlOGLG00000023176, ORGLA11G0103700, ORGLA06G0092400, ORGLA05G0055600, ORGLA03G0344300, ORGLA03G0296200, EPlOGLG00000013103, ORGLA11G0003300, ORGLA09G0023400, ORGLA01G0033100, EPlOGLG00000031752, ORGLA06G0223600, EPlOGLG00000038133, EPlOGLG00000033774, EPlOGLG00000038618, ORGLA06G0134700, ORGLA01G0097800, EPlOGLG00000006874,
ORGLA01G0046300, ORGLA10G0127400, EPlOGLG00000023666, ORGLA03G0061700, ORGLA12G0133700, ORGLA09G0125800, EPlOGLG00000025348, ORGLA12G0172300, ORGLA01G0242000, ORGLA10G0042800, ORGLA04G0217800, ORGLA08G0200700, ORGLA08G0003400, ORGLA01G0188400, ORGLA02G0208300, EPlOGLG00000020055, ORGLA06G0196400, EPlOGLG00000009059, EPlOGLG00000029541, ORGLA11G0051500, ORGLA04G0131800, ORGLA03G0269500, ORGLA08G0181700, ORGLA11G0174300, EPlOGLG00000026614,
ORGLA04G0104300, ORGLA04G0217200, ORGLA03G0375200, ORGLA04G0264800, ORGLA01G0186800, ORGLA09G0086400, ORGLA09G0109900, ORGLA05G0018500, ORGLA08G0025900, ORGLA05G0047900, ORGLA06G0088800, ORGLA09G0126800, ORGLA03G0346600, ORGLA03G0308100, ORGLA06G0057500, ORGLA09G0114600, ORGLA09G0150800, ORGLA05G0215600, EPlOGLG00000012913, ORGLA03G0350000, EPlOGLG00000014995, EPlOGLG00000032373, ORGLA04G0108900, EPlOGLG00000001934, ORGLA01G0013700,
EPlOGLG00000002674, EPlOGLG00000029262, EPlOGLG00000029402, ORGLA02G0045500, EPlOGLG00000017235, ORGLA06G0087600, ORGLA07G0115600, EPlOGLG00000005891, EPlOGLG00000025340, ORGLA03G0011000, ORGLA04G0220300, ORGLA03G0358400, ORGLA04G0208000, EPlOGLG00000015667, EPlOGLG00000024840, ORGLA03G0165200, ORGLA08G0174700, ORGLA06G0177700, EPlOGLG00000007841, ORGLA04G0230200, ORGLA04G0218800, ORGLA03G0380300, ORGLA10G0161400, ORGLA01G0175300, ORGLA03G0201500,
ORGLA02G0053700, ORGLA02G0288400, ORGLA05G0213500, EPlOGLG00000031230, ORGLA11G0106900, ORGLA08G0090900, EPlOGLG00000030788, ORGLA04G0178200, ORGLA09G0144500, EPlOGLG00000020125, EPlOGLG00000021416, ORGLA02G0006500, ORGLA07G0053700, ORGLA07G0118900, EPlOGLG00000033285, EPlOGLG00000040014, ORGLA07G0179700, ORGLA01G0373800, EPlOGLG00000009510, ORGLA09G0063900, ORGLA12G0080100, ORGLA09G0104700, EPlOGLG00000033780, EPlOGLG00000034292, ORGLA07G0172500,
ORGLA01G0168000, EPlOGLG00000009109, EPlOGLG00000031610, ORGLA06G0280800, EPlOGLG00000013263, ORGLA07G0044000, EPlOGLG00000005041, ORGLA02G0209100, EPlOGLG00000002313, EPlOGLG00000009618, ORGLA02G0177800, EPlOGLG00000027751, ORGLA01G0209500, ORGLA01G0390700, ORGLA08G0066500, EPlOGLG00000016527, ORGLA08G0183100, ORGLA03G0019200, ORGLA11G0072000, ORGLA04G0147400, ORGLA10G0099700, ORGLA03G0368900, ORGLA04G0084700, EPlOGLG00000034143, ORGLA02G0312900,
ORGLA05G0133200, ORGLA01G0078600, ORGLA08G0235300, EPlOGLG00000029539, ORGLA09G0145000, ORGLA03G0331200, ORGLA06G0089100, ORGLA12G0186000, Ogla0116K10.2, ORGLA06G0077700, ORGLA09G0151200, ORGLA01G0329200, ORGLA06G0008500, ORGLA06G0096100, ORGLA05G0114700, EPlOGLG00000016191, ORGLA01G0350800, ORGLA12G0075900, EPlOGLG00000033825, EPlOGLG00000020074, ORGLA01G0395800, ORGLA02G0054000, ORGLA10G0064200, ORGLA02G0157200, ORGLA01G0007100,
ORGLA11G0034900, EPlOGLG00000028185, ORGLA10G0033400, ORGLA02G0052100, ORGLA03G0071900, ORGLA08G0203100, ORGLA01G0361700, EPlOGLG00000017491, ORGLA01G0060900, ORGLA03G0215100, ORGLA12G0173800, ORGLA08G0170900, ORGLA03G0186300, ORGLA04G0042400, EPlOGLG00000037069, ORGLA11G0134400, ORGLA02G0088000, ORGLA02G0346600, EPlOGLG00000034431, ORGLA09G0040000, ORGLA12G0073000, EPlOGLG00000034313, ORGLA05G0008400, ORGLA09G0169400, EPlOGLG00000019815,
ORGLA02G0080500, EPlOGLG00000031684, ORGLA04G0273400, ORGLA01G0090500, ORGLA11G0089400, EPlOGLG00000020189, ORGLA07G0230300, ORGLA05G0091400, EPlOGLG00000009362, ORGLA12G0051900, ORGLA11G0134600, ORGLA10G0129700, ORGLA08G0051100, ORGLA11G0156900, ORGLA11G0071200, ORGLA03G0197300, ORGLA05G0100000, ORGLA11G0162600, ORGLA05G0019300, ORGLA07G0250000, ORGLA07G0079400, EPlOGLG00000008229, ORGLA08G0087700, ORGLA07G0008400, ORGLA05G0084800,
ORGLA11G0046200, ORGLA03G0381300, ORGLA06G0200500, ORGLA03G0367700, ORGLA08G0077600, ORGLA02G0022400, ORGLA01G0015300, EPlOGLG00000040425, ORGLA02G0067200, ORGLA07G0150600, ORGLA10G0046400, ORGLA02G0020300, ORGLA02G0029600, ORGLA08G0137300, ORGLA12G0162200, ORGLA04G0016700, EPlOGLG00000021659, ORGLA05G0199200, ORGLA05G0044000, ORGLA05G0066800, ORGLA06G0194800, ORGLA11G0136000, ORGLA08G0001500, EPlOGLG00000038880, EPlOGLG00000023799,
EPlOGLG00000005565, EPlOGLG00000002496, ORGLA01G0255200, ORGLA08G0139000, ORGLA04G0178600, ORGLA01G0154000, ORGLA06G0230000, ORGLA11G0032700, ORGLA07G0220600, ORGLA01G0328200, ORGLA03G0054500, EPlOGLG00000031062, ORGLA04G0247300, ORGLA03G0415000, ORGLA03G0307600, ORGLA11G0177900, EPlOGLG00000034519, ORGLA08G0085800, ORGLA09G0112400, EPlOGLG00000002584, ORGLA05G0235000, ORGLA05G0081800, ORGLA01G0375900, ORGLA01G0377400, EPlOGLG00000009070,
ORGLA09G0110600, ORGLA02G0037400, ORGLA01G0098200, ORGLA10G0067200, ORGLA06G0234200, EPlOGLG00000022233, ORGLA08G0045200, ORGLA06G0221300, ORGLA07G0249900, ORGLA08G0038000, ORGLA08G0049700, EPlOGLG00000037804, EPlOGLG00000015258, ORGLA02G0274100, ORGLA05G0116200, ORGLA01G0127100, ORGLA08G0125300, ORGLA06G0178000, ORGLA08G0095200, EPlOGLG00000017915, ORGLA04G0189600, ORGLA11G0145000, EPlOGLG00000023988, ORGLA05G0015300, EPlOGLG00000040067,
ORGLA10G0063400, EPlOGLG00000019167, ORGLA04G0044300, ORGLA06G0247800, ORGLA09G0065200, ORGLA07G0042800, ORGLA01G0271300, ORGLA02G0123500, ORGLA03G0108400, ORGLA02G0273500, EPlOGLG00000026419, ORGLA05G0118700, EPlOGLG00000005119, EPlOGLG00000015686, EPlOGLG00000037486, ORGLA12G0022800, ORGLA01G0025500, ORGLA11G0179700, ORGLA08G0212400, ORGLA04G0165200, ORGLA05G0214600, ORGLA08G0085000, ORGLA07G0252300, ORGLA12G0014200, ORGLA11G0101400,
ORGLA09G0022400, EPlOGLG00000006697, ORGLA12G0155400, ORGLA04G0015500, ORGLA07G0094200, ORGLA03G0355000, ORGLA01G0330700, ORGLA01G0392000, ORGLA02G0081300, ORGLA02G0025300, ORGLA05G0012000, ORGLA11G0130000, ORGLA05G0014700, EPlOGLG00000032223, ORGLA03G0153300, ORGLA11G0050200, EPlOGLG00000019916, ORGLA03G0045700, ORGLA03G0191200, ORGLA09G0106100, ORGLA07G0261500, EPlOGLG00000002327, ORGLA05G0074400, ORGLA06G0042100, ORGLA03G0386900,
ORGLA01G0198600, EPlOGLG00000019907, EPlOGLG00000026667, EPlOGLG00000005159, EPlOGLG00000033369, EPlOGLG00000021002, ORGLA04G0144000, ORGLA09G0049100, ORGLA07G0135900, EPlOGLG00000029909, ORGLA04G0015600, ORGLA08G0208900, ORGLA03G0208600, EPlOGLG00000006352, ORGLA11G0048800, EPlOGLG00000039291, ORGLA10G0100600, ORGLA01G0270600, EPlOGLG00000032018, ORGLA01G0011500, ORGLA10G0140400, EPlOGLG00000024947, EPlOGLG00000033104, ORGLA01G0096500, EPlOGLG00000011904,
ORGLA03G0308500, ORGLA10G0047900, ORGLA09G0045100, ORGLA01G0007000, ORGLA01G0033400, ORGLA04G0006800, EPlOGLG00000025451, ORGLA01G0199400, ORGLA08G0189700, ORGLA02G0077300, ORGLA08G0077400, EPlOGLG00000032307, EPlOGLG00000034041, ORGLA03G0092500, ORGLA04G0155600, ORGLA05G0214700, ORGLA10G0033100, ORGLA01G0377500, ORGLA05G0077700, EPlOGLG00000002219, ORGLA11G0179800, EPlOGLG00000031774, EPlOGLG00000020531, ORGLA01G0314800, ORGLA06G0183100,
EPlOGLG00000004605, ORGLA10G0062000, ORGLA08G0037200, ORGLA12G0150500, ORGLA04G0197600, ORGLA01G0177700, ORGLA09G0130700, ORGLA03G0104800, ORGLA08G0100800, ORGLA11G0071500, ORGLA03G0349600, ORGLA01G0135500, ORGLA02G0154700, EPlOGLG00000031053, ORGLA09G0009800, ORGLA02G0205800, ORGLA03G0068700, ORGLA07G0086000, EPlOGLG00000025464, ORGLA06G0255200, ORGLA01G0208000, ORGLA05G0011000, ORGLA05G0221700, ORGLA11G0115700, EPlOGLG00000006534,
ORGLA05G0130100, EPlOGLG00000035556, ORGLA11G0095000, ORGLA03G0229400, ORGLA08G0091500, EPlOGLG00000032222, EPlOGLG00000000993, ORGLA12G0166500, ORGLA03G0350900, ORGLA05G0134000, EPlOGLG00000017019, ORGLA01G0363100, ORGLA06G0235600, EPlOGLG00000008480, ORGLA09G0142000, ORGLA01G0067100, ORGLA08G0004600, ORGLA02G0006200, ORGLA01G0160700, ORGLA02G0048900, ORGLA02G0259900, EPlOGLG00000033721, ORGLA08G0068500, ORGLA02G0061300, Ogl11g0018M24_2,
ORGLA02G0336600, EPlOGLG00000007509, EPlOGLG00000025256, EPlOGLG00000006478, ORGLA03G0190800, ORGLA05G0213600, ORGLA03G0080400, ORGLA09G0034600, ORGLA05G0219200, ORGLA11G0171000, ORGLA05G0068700, EPlOGLG00000035795, EPlOGLG00000015113, EPlOGLG00000024140, ORGLA04G0124200, EPlOGLG00000020085, ORGLA09G0085500, ORGLA06G0013400, ORGLA06G0129700, EPlOGLG00000026943, ORGLA03G0347700, ORGLA06G0020400, EPlOGLG00000002103, ORGLA10G0091600, ORGLA02G0218000,
ORGLA02G0101400, ORGLA10G0165300, ORGLA02G0195500, ORGLA12G0025200, ORGLA01G0260100, ORGLA08G0176900, ORGLA03G0153800, ORGLA06G0024600, EPlOGLG00000032360, ORGLA10G0131500, ORGLA06G0120200, ORGLA11G0160200, ORGLA02G0112200, ORGLA08G0024200, ORGLA08G0028900, ORGLA05G0187300, ORGLA01G0377200, ORGLA04G0075600, ORGLA08G0173100, ORGLA03G0240100, ORGLA06G0157800, ORGLA02G0216600, EPlOGLG00000024866, ORGLA07G0179200, EPlOGLG00000026694,
ORGLA03G0226000, ORGLA04G0277000, ORGLA04G0184600, ORGLA04G0085500, ORGLA08G0002200, ORGLA12G0006800, ORGLA09G0014000, EPlOGLG00000022941, EPlOGLG00000020970, EPlOGLG00000011073, ORGLA12G0044300, EPlOGLG00000012203, ORGLA02G0240100, EPlOGLG00000035507, EPlOGLG00000010427, EPlOGLG00000023935, EPlOGLG00000020392, ORGLA03G0015600, EPlOGLG00000017994, EPlOGLG00000020976, ORGLA02G0087700, EPlOGLG00000009939, ORGLA04G0068700, ORGLA02G0332300, ORGLA03G0225600,
ORGLA12G0200200, ORGLA05G0136400, ORGLA01G0155500, ORGLA08G0005600, ORGLA04G0097700, ORGLA06G0158900, EPlOGLG00000030422, ORGLA09G0137500, ORGLA06G0286300, ORGLA06G0039500, ORGLA02G0163300, EPlOGLG00000018496, EPlOGLG00000040625, EPlOGLG00000005451, ORGLA01G0224000, ORGLA07G0031500, ORGLA04G0076800, EPlOGLG00000017368, EPlOGLG00000037049, ORGLA06G0109100, ORGLA03G0053400, EPlOGLG00000001812, ORGLA04G0126900, ORGLA01G0056200, ORGLA07G0183000,
ORGLA08G0066900, ORGLA01G0052500, ORGLA08G0187400, EPlOGLG00000025446, ORGLA06G0276500, ORGLA03G0224000, EPlOGLG00000037280, ORGLA11G0207600, ORGLA03G0361100, EPlOGLG00000004203, ORGLA03G0331000, ORGLA05G0167900, ORGLA10G0063600, ORGLA02G0355300, ORGLA04G0120500, EPlOGLG00000009389, ORGLA09G0030300, ORGLA08G0037300, ORGLA05G0212800, ORGLA06G0154300, EPlOGLG00000036730, ORGLA07G0202900, ORGLA06G0016300
